1-deoxy-D-xylulose 5-phosphate biosynthesis in Sphingobium lactosutens DS20

Class: Metabolic intermediate biosynthesis. Proteins placed by automatic annotation (unreviewed entries).

Sub-pathway: 1-deoxy-D-xylulose 5-phosphate from D-glyceraldehyde 3-phosphate and pyruvate
Step 1 of 1: 1-deoxy-D-xylulose-5-phosphate synthase (EC 2.2.1.7). Genes: dxs (RLDS_03050, T0J8D3)
  D-glyceraldehyde 3-phosphate + pyruvate + H(+) = 1-deoxy-D-xylulose 5-phosphate + CO2 [RHEA:12605]
